Organism: Chenopodium quinoa

Inferred computationally, by protein orthology, from the curated rice pathway; names of forms and residue numbers follow that pathway's proteins.

Steps:

1. Cellulose synthase (UDP-forming)
Equation: UDP-Glc [cytosol] + (1,4-beta-D-glucan) [plant-type cell wall] -> UDP [cytosol] + (1,4-beta-D-glucan) [plant-type cell wall]
Catalysed by: cellulose synthase [plasma membrane], cellulose synthase (UDP-forming) activity (EC 2.4.1.12)
Where:
  UDP-Glc = UDP-alpha-D-glucose(2-)
  cellulose synthase = any of LOC110704485, Homologues of CSLD3 - cellulose synthase-like protein D3 (LOC_OS08G25710.1), LOC110718153, Homologues of CSLD5 - cellulose synthase-like protein D5 (LOC_OS06G22980.1), Homologues of CESA4 - cellulose synthase A4 (LOC_OS01G54620.1), Homologues of CESA9 - cellulose synthase A9 (LOC_OS09G25490.1), Homologues of CSLD4 - cellulose synthase-like protein D4 (LOC_OS12G36890.1), Homologues of CESA8 - cellulose synthase A8 (LOC_OS07G10770.1), Homologues of CESA7 - cellulose synthase A7 (LOC_OS10G32980.1)
  Homologues of CSLD3 - cellulose synthase-like protein D3 (LOC_OS08G25710.1) = any of LOC110717994, LOC110689564
  Homologues of CSLD5 - cellulose synthase-like protein D5 (LOC_OS06G22980.1) = any of LOC110704999, LOC110698873
  Homologues of CESA4 - cellulose synthase A4 (LOC_OS01G54620.1) = any of AUR62027708, AUR62039462
  Homologues of CESA9 - cellulose synthase A9 (LOC_OS09G25490.1) = any of LOC110721870, LOC110715976
  Homologues of CSLD4 - cellulose synthase-like protein D4 (LOC_OS12G36890.1) = any of AUR62008737, LOC110689768
  Homologues of CESA8 - cellulose synthase A8 (LOC_OS07G10770.1) = any of LOC110707268, AUR62009386
  Homologues of CESA7 - cellulose synthase A7 (LOC_OS10G32980.1) = any of LOC110689717, LOC110728001

Participating genes (16): AUR62008737, AUR62009386, AUR62027708, AUR62039462, LOC110689564, LOC110689717, LOC110689768, LOC110698873, LOC110704485, LOC110704999, LOC110707268, LOC110715976, LOC110717994, LOC110718153, LOC110721870, LOC110728001

Name of the pathway: Cellulose biosynthesis
Plant Reactome R-CQI-1119314; GO: cellulose biosynthetic process (GO:0030244)

Parent pathway: Carbohydrate metabolism